Organism: Trochodendron aralioides
Source: MapMan bin assignment (PLAZA 5.0)

Component FtsH4/11 (4):
TAR624G0593, TAR629G2510, TAR636G3102, TAR636G0478

FtsH3/10 matrix-AAA heterodimers (4):
TAR369G0431, TAR371G1200, TAR374G0722, TAR629G2584

MapMan bin: Protein homeostasis > proteolysis > metallopeptidase activities > FtsH endopeptidase activities > FtsH mitochondrial protease complexes
Identifier: 19.4.5.8.1
Parent bin: Protein homeostasis > proteolysis > metallopeptidase activities > FtsH endopeptidase activities
Child terms with annotated genes: Protein homeostasis > proteolysis > metallopeptidase activities > FtsH endopeptidase activities > FtsH mitochondrial protease complexes > component FtsH4/11 (4); Protein homeostasis > proteolysis > metallopeptidase activities > FtsH endopeptidase activities > FtsH mitochondrial protease complexes > FtsH3/10 matrix-AAA protease heterodimers (4)
